EMBL GEMs Pelodictyon phaeoclathratiforme BU 1: Transport, Outer Membrane Porin
Organism: Pelodictyon phaeoclathratiforme BU 1
51 reactions and 4 genes.
The model file names no subsystems; reactions are grouped by the subsystem or pathway that their identifiers have in BiGG, VMH, KEGG or MetaCyc, so a group may be only a fragment of its pathway.

reaction | equation | compartment | EC | gene rule | PMID
Acetate transport via diffusion (extracellular to periplasm) | Acetate [extracellular space] <=> Acetate [periplasm] | several | - | WP_012508362.1 or WP_012509080.1 | -
Alpha-ketoglutarate transport via diffusion (extracellular to periplasm) | 2-Oxoglutarate [extracellular space] <=> 2-Oxoglutarate [periplasm] | several | - | - | -
GlcNAc-anhMurNAc transport via diffusion (extracellular to periplasm) | N-Acetyl-D-glucosamine(anhydrous)N-Acetylmuramic acid [extracellular space] <=> N-Acetyl-D-glucosamine(anhydrous)N-Acetylmuramic acid [periplasm] | several | - | - | -
Arsenite transport via diffusion (extracellular to periplasm) | Arsenite [extracellular space] <=> Arsenite [periplasm] | several | - | - | -
Butyrate transport via diffusion (extracellular to periplasm) | Butyrate (n-C4:0) [extracellular space] <=> Butyrate (n-C4:0) [periplasm] | several | - | WP_012508362.1 or WP_012509080.1 | -
Calcium (Ca+2) transport via diffusion (extracellular to periplasm) | Calcium [extracellular space] <=> Calcium [periplasm] | several | 3.6.3.8 | WP_012508362.1 or WP_012509080.1 | -
Cadmium (Cd+2) transport via diffusion (extracellular to periplasm) | Cadmium [extracellular space] <=> Cadmium [periplasm] | several | - | WP_012508362.1 or WP_012509080.1 | -
Chloride (Cl-1) transport via diffusion (extracellular to periplasm) | Chloride [extracellular space] <=> Chloride [periplasm] | several | - | WP_012508362.1 or WP_012509080.1 | -
CO2 transport via diffusion (extracellular to periplasm) | CO2 [extracellular space] <=> CO2 [periplasm] | several | - | WP_012508362.1 or WP_012509080.1 | -
Cobalt (Co+2) transport via diffusion (extracellular to periplasm) | Co2+ [extracellular space] <=> Co2+ [periplasm] | several | - | WP_012508362.1 or WP_012509080.1 | -
Copper (Cu+2) transport via diffusion (extracellular to periplasm) | Cu2+ [extracellular space] <=> Cu2+ [periplasm] | several | - | WP_012508362.1 or WP_012509080.1 | -
D-Alanine transport via diffusion (extracellular to periplasm) | D-Alanine [extracellular space] <=> D-Alanine [periplasm] | several | - | - | -
Decanoate transport via diffusion (extracellular to periplasm) | Decanoate (n-C10:0) [extracellular space] <=> Decanoate (n-C10:0) [periplasm] | several | - | - | -
Ethanol transport via diffusion (extracellular to periplasm) | Ethanol [extracellular space] <=> Ethanol [periplasm] | several | - | WP_012508362.1 or WP_012509080.1 | -
Iron (II) transport via diffusion (extracellular to periplasm) | Fe2+ [extracellular space] <=> Fe2+ [periplasm] | several | - | WP_012508362.1 or WP_012509080.1 | -
Iron (III) transport via diffusion (extracellular to periplasm) | Fe3+ [extracellular space] <=> Fe3+ [periplasm] | several | - | WP_012508362.1 or WP_012509080.1 | -
Formate transport via diffusion (extracellular to periplasm) | Formate [extracellular space] <=> Formate [periplasm] | several | - | WP_012508362.1 or WP_012509080.1 | -
Glycero-3-phosphoethanolamine transport via diffusion (extracellular to periplasm) | Sn-Glycero-3-phosphoethanolamine [extracellular space] <=> Sn-Glycero-3-phosphoethanolamine [periplasm] | several | - | - | -
D-glucuronat transport via diffusion (extracellular to periplasm) | D-Glucuronate [extracellular space] <=> D-Glucuronate [periplasm] | several | - | WP_012508362.1 or WP_012509080.1 | -
Glycerol transport via diffusion (extracellular to periplasm) | Glycerol [extracellular space] <=> Glycerol [periplasm] | several | - | WP_012508362.1 or WP_012509080.1 | -
H2O transport via diffusion (extracellular to periplasm) | H2O [extracellular space] <=> H2O [periplasm] | several | - | WP_012507058.1 or WP_012508362.1 or WP_012508839.1 or WP_012509080.1 (can also be spontaneous) | -
Hydrogen transport via diffusion (extracellular to periplasm) | H2 [extracellular space] <=> H2 [periplasm] | several | - | WP_012508362.1 or WP_012509080.1 | -
Proton transport via diffusion (extracellular to periplasm) | H+ [extracellular space] <=> H+ [periplasm] | several | - | WP_012508362.1 or WP_012509080.1 | -
Hypoxanthine transport via diffusion (extracellular to periplasm) | Hypoxanthine [extracellular space] <=> Hypoxanthine [periplasm] | several | - | WP_012508362.1 or WP_012509080.1 | -
L-isoleucine transport via diffusion (extracellular to periplasm) | L-Isoleucine [extracellular space] <=> L-Isoleucine [periplasm] | several | - | WP_012508362.1 or WP_012509080.1 | -
Inositol transport via diffusion (extracellular to periplasm) | Myo-Inositol [extracellular space] <=> Myo-Inositol [periplasm] | several | - | - | -
Potassium transport via diffusion (extracellular to periplasm) | Potassium [extracellular space] <=> Potassium [periplasm] | several | - | WP_012508362.1 or WP_012509080.1 | -
L-alanyl-L-glutamate transport via diffusion (extracellular to periplasm) | L-alanine-L-glutamate [extracellular space] <=> L-alanine-L-glutamate [periplasm] | several | - | - | -
L-leucine transport via diffusion (extracellular to periplasm) | L-Leucine [extracellular space] <=> L-Leucine [periplasm] | several | - | WP_012508362.1 or WP_012509080.1 | -
L-lysine transport via diffusion (extracellular to periplasm) | L-Lysine [extracellular space] <=> L-Lysine [periplasm] | several | - | WP_012508362.1 or WP_012509080.1 | -
Melibiose transport via diffusion (extracellular to periplasm) | Melibiose [extracellular space] <=> Melibiose [periplasm] | several | - | - | -
Methanol transport via diffusion (extracellular to periplasm) | Methanol [extracellular space] <=> Methanol [periplasm] | several | - | WP_012508362.1 or WP_012509080.1 | -
Magnesium (Mg+2) transport via diffusion (extracellular to periplasm) | Magnesium [extracellular space] <=> Magnesium [periplasm] | several | - | WP_012508362.1 or WP_012509080.1 | -
Manganese (Mn+2) transport via diffusion (extracellular to periplasm) | Mn2+ [extracellular space] <=> Mn2+ [periplasm] | several | - | WP_012508362.1 or WP_012509080.1 | -
Molybdate transport via diffusion (extracellular to periplasm) | Molybdate [extracellular space] <=> Molybdate [periplasm] | several | - | WP_012508362.1 or WP_012509080.1 | -
Sodium transport via diffusion (extracellular to periplasm) | Sodium [extracellular space] <=> Sodium [periplasm] | several | - | WP_012508362.1 or WP_012509080.1 | -
Ammonia transport via diffusion (extracellular to periplasm) | Ammonium [extracellular space] <=> Ammonium [periplasm] | several | - | WP_012508362.1 or WP_012509080.1 (can also be spontaneous) | -
Nickel transport via diffusion (extracellular to periplasm) | Nickel [extracellular space] <=> Nickel [periplasm] | several | - | WP_012508362.1 or WP_012509080.1 | -
Nitrite transport via diffusion (extracellular to periplasm) | Nitrite [extracellular space] <=> Nitrite [periplasm] | several | - | WP_012508362.1 or WP_012509080.1 | -
Nitrate transport via diffusion (extracellular to periplasm) | Nitrate [extracellular space] <=> Nitrate [periplasm] | several | - | WP_012508362.1 or WP_012509080.1 | -
Octanoate transport via diffusion (extracellular to periplasm) | Octanoate (n-C8:0) [extracellular space] <=> Octanoate (n-C8:0) [periplasm] | several | - | - | -
Phosphate transport via diffusion (extracellular to periplasm) | Phosphate [extracellular space] <=> Phosphate [periplasm] | several | - | WP_012508362.1 or WP_012509080.1 | -
Propionate transport via diffusion | Propionate (n-C3:0) [extracellular space] <=> Propionate (n-C3:0) [periplasm] | several | - | WP_012508362.1 or WP_012509080.1 | -
L-Prolinylglycine transport via diffusion (extracellular to periplasm) | L-Prolinylglycine [extracellular space] <=> L-Prolinylglycine [periplasm] | several | - | - | -
Putrescine transport via diffusion (extracellular to periplasm) | Putrescine [extracellular space] <=> Putrescine [periplasm] | several | - | - | -
Pyruvate transport via diffusion (extracellular to periplasm) | Pyruvate [extracellular space] <=> Pyruvate [periplasm] | several | - | WP_012508362.1 or WP_012509080.1 | -
Ribose transport via diffusion (extracellular to periplasm) | D-Ribose [extracellular space] <=> D-Ribose [periplasm] | several | - | - | -
Shikimate transport via diffusion (extracellular to periplasm) | Shikimate [extracellular space] <=> Shikimate [periplasm] | several | - | - | -
Sulfate transport via diffusion (extracellular to periplasm) | Sulfate [extracellular space] <=> Sulfate [periplasm] | several | - | WP_012508362.1 or WP_012509080.1 | -
L-valine transport via diffusion (extracellular to periplasm) | L-Valine [extracellular space] <=> L-Valine [periplasm] | several | - | WP_012508362.1 or WP_012509080.1 | -
Zinc (Zn+2) transport via diffusion (extracellular to periplasm) | Zinc [extracellular space] <=> Zinc [periplasm] | several | - | WP_012508362.1 or WP_012509080.1 | -

Genes: WP_012508362.1, WP_012509080.1, WP_012507058.1, WP_012508839.1